Organism: Mus musculus (translated from human by orthology)
Evidence: text mining, prediction, high-throughput screens or automatic expansion of pathway diagrams; not curated as such by hand

Text-mined or predicted regulation:
1. Runx1 induces transcription of [this gene product] [GEREDB, PAZAR, DoRothEA confidence D; PMID 20181744]
2. Transcription factors without a cited paper, each regulates transcription of [this gene product]: Arid3a, Arnt, Ascl1, Atf1, Atf7, Cdx2, Cebpd, Creb1, Crem, E2f5, E2f6, Epas1, Foxa2, Foxk2, Foxo1, Foxp1, Gata1, Gm28047, Gtf2b, Hhex, Hmbox1, Hnf1b, Hnf4g, Hoxa9, Ikzf1, Irf2, Jund, Mafb, Maff, Mafg, Mafk, Meis1, Meis2, Mybl2, Myod1, Nanog, Nfe2, Nfe2l2, Nme2, Nr2f2, Nr2f6, Onecut1, Pax8, Pcgf2, Pdx1, Pknox1, Pou4f2, Pou5f1, Rfx1, Setdb1, Six2, Smad1, Sox11, Sp1, Stat5a, Tead4, Terf2, Tfap4, Tfdp1, Tp63, Yy1, Zfp110, Zfp369, Zkscan1, Znf318, Znf639, Znf750 [ReMap, DoRothEA confidence D]; Cebpa, Ctcf, Egr1, Fos, Prdm14, Stat1, Znf263 [PAZAR, DoRothEA confidence D]; Cebpg, Gata6, Lhx2, Pbx2, Sox13, [this gene product], Tcf7, Zfp384 [JASPAR, ReMap, DoRothEA confidence C]; Esr1, Tfap2c [JASPAR, PAZAR, DoRothEA confidence C]; Esrra, Nr3c1, Zeb2 [ARACNe-GTEx, ReMap, DoRothEA confidence C]; Foxa1, Gata2, Hnf4a, Mitf, Sox2, Tal1 [PAZAR, ReMap, DoRothEA confidence B]; Gata3 [HOCOMOCO, JASPAR, PAZAR, DoRothEA confidence C]; Thap11 [HOCOMOCO, ReMap, DoRothEA confidence C]

Target: Sox6
Identifier: P40645
Protein name: Transcription factor SOX-6